Enterobactin biosynthesis in Pseudoprimorskyibacter insulae

Class: Siderophore biosynthesis. Proteins placed by automatic annotation (unreviewed entries).

Member. Genes: npt (PRI8871_01274, A0A2R8ATW3)
  apo-[peptidyl-carrier protein] + CoA = holo-[peptidyl-carrier protein] + adenosine 3',5'-bisphosphate + H(+) [RHEA:46228]
  apo-[aryl-carrier protein] + CoA = holo-[aryl-carrier protein] + adenosine 3',5'-bisphosphate + H(+) [RHEA:48404]
